# Porphyrin metabolism - Aminirod propionatiphilus
KEGG pathway aprp00860
Organism: Aminirod propionatiphilus (Prokaryotes > Bacteria > Synergistota > Aminirod)
Projected from a reference pathway through KEGG orthologs, so not all of it need apply to this organism.
Class: Metabolism > Metabolism of cofactors and vitamins

Cobalamin biosynthesis, anaerobic, uroporphyrinogen III => sirohydrochlorin => cobyrinate a,c-diamide (module M00924, complete in this genome)
Step 1: Uroporphyrinogen III => Precorrin 2. 2 S-Adenosyl-L-methionine + Uroporphyrinogen III <=> 2 S-Adenosyl-L-homocysteine + Precorrin 2 (R03194, EC 2.1.1.107). Catalysed by uroporphyrinogen III methyltransferase / synthase: cobA (KIH16_05710).
Step 2: Precorrin 2 => Sirohydrochlorin. Precorrin 2 + NAD+ <=> Sirohydrochlorin + NADH + H+ (R03947, EC 1.3.1.76). Catalysed by precorrin-2 dehydrogenase: KIH16_05720.
Step 3: Sirohydrochlorin => Cobalt-sirohydrochlorin. Sirohydrochlorin + Cobalt ion <=> Cobalt-sirohydrochlorin + 2 H+ (R05807, EC 4.99.1.3). Catalysed by sirohydrochlorin cobaltochelatase: KIH16_05790.
Step 4: Cobalt-sirohydrochlorin => Cobalt-factor III. Cobalt-sirohydrochlorin + S-Adenosyl-L-methionine <=> Cobalt-factor III + S-Adenosyl-L-homocysteine (R05808, EC 2.1.1.151). Catalysed by precorrin-2/cobalt-factor-2 C20-methyltransferase: cobI (KIH16_05735).
Step 5: Cobalt-factor III => Cobalt-precorrin 4. S-Adenosyl-L-methionine + Cobalt-factor III + Reduced acceptor <=> S-Adenosyl-L-homocysteine + Cobalt-precorrin 4 + Acceptor (R11580, EC 2.1.1.272). Catalysed by cobalt-precorrin 5A hydrolase / cobalt-factor III methyltransferase / precorrin-3B C17-methyltransferase: KIH16_05745.
Step 6: Cobalt-precorrin 4 => Cobalt-precorrin 5A. Cobalt-precorrin 4 + S-Adenosyl-L-methionine <=> Cobalt-precorrin 5A + S-Adenosyl-L-homocysteine (R05810, EC 2.1.1.271). Catalysed by precorrin-4/cobalt-precorrin-4 C11-methyltransferase: cobM (KIH16_05750).
Step 7: Cobalt-precorrin 5A => Cobalt-precorrin 5B. Cobalt-precorrin 5A + H2O <=> Cobalt-precorrin 5B + Acetaldehyde (R07772, EC 3.7.1.12). Catalysed by cobalt-precorrin 5A hydrolase / cobalt-factor III methyltransferase / precorrin-3B C17-methyltransferase: KIH16_05745.
Step 8: Cobalt-precorrin 5B => Cobalt-precorrin 6. Cobalt-precorrin 5B + S-Adenosyl-L-methionine <=> Cobalt-precorrin 6 + S-Adenosyl-L-homocysteine (R07773, EC 2.1.1.195). Catalysed by cobalt-precorrin-5B (C1)-methyltransferase: cbiD (KIH16_05765).
Step 9: Cobalt-precorrin 6 => Cobalt-dihydro-precorrin 6. Cobalt-precorrin 6 + NADH + H+ <=> Cobalt-dihydro-precorrin 6 + NAD+ (R05812, EC 1.3.1.106). Catalysed by precorrin-6A/cobalt-precorrin-6A reductase: cobK (KIH16_05740).
Step 10: Cobalt-dihydro-precorrin 6 => Cobalt-precorrin 7. Cobalt-dihydro-precorrin 6 + S-Adenosyl-L-methionine <=> Cobalt-precorrin 7 + S-Adenosyl-L-homocysteine + CO2 (R07774, EC 2.1.1.196). Catalysed by cobalt-precorrin-6B (C15)-methyltransferase: cbiT (KIH16_05755).
Step 11: Cobalt-precorrin 7 => Cobalt-precorrin 8. Cobalt-precorrin 7 + S-Adenosyl-L-methionine <=> Cobalt-precorrin 8 + S-Adenosyl-L-homocysteine (R07775, EC 2.1.1.289). Catalysed by cobalt-precorrin-7 (C5)-methyltransferase: cbiE (KIH16_05760).
Step 12: Cobalt-precorrin 8 <=> Cobyrinate (R05814, EC 5.4.99.60). Catalysed by precorrin-8X/cobalt-precorrin-8 methylmutase: KIH16_05770.
Step 13: Cobyrinate => Cob(II)yrinate a,c diamide. Cobyrinate + 2 L-Glutamine + 2 ATP + 2 H2O <=> Cob(II)yrinate a,c diamide + 2 L-Glutamate + 2 ADP + 2 Orthophosphate (R05815, EC 6.3.5.11). Catalysed by cobyrinic acid a,c-diamide synthase: KIH16_03095, KIH16_05655.

Cobalamin biosynthesis, cobyrinate a,c-diamide => cobalamin (module M00122, partly present)
Step 1: Cob(II)yrinate a,c diamide => Adenosyl cobyrinate a,c diamide. 2 ATP + 2 Cob(II)yrinate a,c diamide + [Reduced NADPH---hemoprotein reductase] <=> 2 Triphosphate + 2 Adenosyl cobyrinate a,c diamide + [Oxidized NADPH---hemoprotein reductase] (R12184, EC 2.5.1.17). Catalysed by cob(I)alamin adenosyltransferase: KIH16_03320; cob(I)alamin adenosyltransferase: cobO (KIH16_06265).
Step 2: Adenosyl cobyrinate a,c diamide => Adenosyl cobyrinate hexaamide. Adenosyl cobyrinate a,c diamide + 4 L-Glutamine + 4 ATP + 4 H2O <=> Adenosyl cobyrinate hexaamide + 4 L-Glutamate + 4 Orthophosphate + 4 ADP (R05225, EC 6.3.5.10). Catalysed by adenosylcobyric acid synthase: KIH16_05705.
Step 3: Adenosyl cobyrinate hexaamide => Adenosyl cobinamide. ATP + Adenosyl cobyrinate hexaamide + (R)-1-Aminopropan-2-ol <=> ADP + Orthophosphate + Adenosyl cobinamide (R07302, EC 6.3.1.10). Catalysed by adenosylcobinamide-phosphate synthase: cobD (KIH16_05660).
Step 4: Adenosyl cobinamide => Adenosyl cobinamide phosphate. Adenosyl cobinamide + ATP <=> Adenosyl cobinamide phosphate + ADP (R05221, EC 2.7.1.156). Catalysed by adenosylcobinamide kinase / adenosylcobinamide-phosphate guanylyltransferase: KIH16_00320. Alternatively: Adenosyl cobinamide + GTP <=> Adenosyl cobinamide phosphate + GDP (R06558, EC 2.7.1.156). Catalysed by adenosylcobinamide kinase / adenosylcobinamide-phosphate guanylyltransferase: KIH16_00320.
  Alternative to steps 3-4: Adenosyl cobyrinate hexaamide => Adenosyl cobinamide phosphate. Adenosyl cobyrinate hexaamide + D-1-Aminopropan-2-ol O-phosphate + ATP <=> Adenosyl cobinamide phosphate + ADP + Orthophosphate (R06529, EC 6.3.1.10). Catalysed by adenosylcobinamide-phosphate synthase: cobD.
Step 5: Adenosyl cobinamide phosphate => Adenosine-GDP-cobinamide. Adenosyl cobinamide phosphate + GTP <=> Adenosine-GDP-cobinamide + Diphosphate (R05222, EC 2.7.7.62). Catalysed by adenosylcobinamide kinase / adenosylcobinamide-phosphate guanylyltransferase: KIH16_00320.
Step 6: New starting compound: Dimethylbenzimidazole => N1-(5-Phospho-alpha-D-ribosyl)-5,6-dimethylbenzimidazole. Reaction R04148. No gene is listed for this step.
Step 7: N1-(5-Phospho-alpha-D-ribosyl)-5,6-dimethylbenzimidazole => alpha-Ribazole. Reaction R04594. No gene is listed for this step.
Step 8: Adenosine-GDP-cobinamide + alpha-Ribazole => Cobamide coenzyme. Cobamide coenzyme + GMP <=> Adenosine-GDP-cobinamide + alpha-Ribazole (R05223, EC 2.7.8.26). Catalysed by adenosylcobinamide-GDP ribazoletransferase: cobS (KIH16_00315).

Siroheme biosynthesis, glutamyl-tRNA => siroheme (module M00846, partly present)
Step 1: L-Glutamyl-tRNA(Glu) => (S)-4-Amino-5-oxopentanoate. L-Glutamyl-tRNA(Glu) + NADPH + H+ <=> (S)-4-Amino-5-oxopentanoate + tRNA(Glu) + NADP+ (R04109, EC 1.2.1.70). Catalysed by glutamyl-tRNA reductase: KIH16_05725.
Step 2: (S)-4-Amino-5-oxopentanoate => 5-Aminolevulinate. 5-Aminolevulinate <=> (S)-4-Amino-5-oxopentanoate (R02272, EC 5.4.3.8). Catalysed by glutamate-1-semialdehyde 2,1-aminomutase: hemL (KIH16_05700).
Step 3: 5-Aminolevulinate => Porphobilinogen. 2 5-Aminolevulinate <=> Porphobilinogen + 2 H2O (R00036, EC 4.2.1.24). Catalysed by porphobilinogen synthase: hemB (KIH16_05695).
Step 4: Porphobilinogen => Hydroxymethylbilane. 4 Porphobilinogen + H2O <=> Hydroxymethylbilane + 4 Ammonia (R00084, EC 2.5.1.61). Catalysed by hydroxymethylbilane synthase: hemC (KIH16_05715).
Step 5: Hydroxymethylbilane => Uroporphyrinogen III. Hydroxymethylbilane <=> Uroporphyrinogen III + H2O (R03165, EC 4.2.1.75). Catalysed by uroporphyrinogen III methyltransferase / synthase: cobA.
Step 6: Uroporphyrinogen III => Precorrin 2. Reaction R03194 (cobA), as in step 1 of module M00924.
Step 7: Precorrin 2 => Sirohydrochlorin. Reaction R03947 (KIH16_05720), as in step 2 of module M00924.
Step 8: Sirohydrochlorin => Siroheme. Reaction R02864. No gene is listed for this step.

Cobalamin biosynthesis, aerobic, uroporphyrinogen III => precorrin 2 => cobyrinate a,c-diamide (module M00925, partly present)
Step 1: Uroporphyrinogen III => Precorrin 2. Reaction R03194 (cobA), as in step 1 of module M00924.
Step 2: Precorrin 2 => Precorrin 3A. S-Adenosyl-L-methionine + Precorrin 2 <=> S-Adenosyl-L-homocysteine + Precorrin 3A + H+ (R03948, EC 2.1.1.130). Catalysed by precorrin-2/cobalt-factor-2 C20-methyltransferase: cobI.
Step 3: Precorrin 3A => Precorrin 3B. Reaction R05217. No gene is listed for this step.
Step 4: Precorrin 3B => Precorrin 4. S-Adenosyl-L-methionine + Precorrin 3B <=> S-Adenosyl-L-homocysteine + Precorrin 4 (R05180, EC 2.1.1.131). Catalysed by cobalt-precorrin 5A hydrolase / cobalt-factor III methyltransferase / precorrin-3B C17-methyltransferase: KIH16_05745.
Step 5: Precorrin 4 => Precorrin 5. S-Adenosyl-L-methionine + Precorrin 4 <=> S-Adenosyl-L-homocysteine + Precorrin 5 (R05181, EC 2.1.1.133). Catalysed by precorrin-4/cobalt-precorrin-4 C11-methyltransferase: cobM.
Step 6: Precorrin 5 => Precorrin 6X. Reaction R05219. No gene is listed for this step.
Step 7: Precorrin 6X => Precorrin 6Y. Precorrin 6Y + NADP+ <=> Precorrin 6X + NADPH + H+ (R05150, EC 1.3.1.54). Catalysed by precorrin-6A/cobalt-precorrin-6A reductase: cobK.
Step 8: Precorrin 6Y => Precorrin 8X. Reaction R05149. No gene is listed for this step.
Step 9: Precorrin 8X <=> Hydrogenobyrinate (R05177, EC 5.4.99.61). Catalysed by precorrin-8X/cobalt-precorrin-8 methylmutase: KIH16_05770.
Step 10: Hydrogenobyrinate => Hydrogenobyrinate a,c diamide. Hydrogenobyrinate + 2 L-Glutamine + 2 ATP + 2 H2O <=> Hydrogenobyrinate a,c diamide + 2 Orthophosphate + 2 L-Glutamate + 2 ADP (R05224, EC 6.3.5.9). Catalysed by cobyrinic acid a,c-diamide synthase: KIH16_03095, KIH16_05655.
Step 11: Hydrogenobyrinate a,c diamide => Cob(II)yrinate a,c diamide. Reaction R05227. No gene is listed for this step.

Further reactions
  L-Glutamate => L-Glutamyl-tRNA(Glu). tRNA(Glu) + L-Glutamate + ATP <=> L-Glutamyl-tRNA(Glu) + Diphosphate + AMP (R05578, EC 6.1.1.17). Catalysed by glutamyl-tRNA synthetase: gltX (KIH16_07760).
  Cob(I)yrinate a,c diamide => Adenosyl cobyrinate a,c diamide. Cob(I)yrinate a,c diamide + ATP <=> Adenosyl cobyrinate a,c diamide + Triphosphate (R05220, EC 2.5.1.17). Catalysed by cob(I)alamin adenosyltransferase: KIH16_03320; cob(I)alamin adenosyltransferase: cobO.
  Cob(I)alamin => Cobamide coenzyme. ATP + Cob(I)alamin <=> Triphosphate + Cobamide coenzyme (R01492, EC 2.5.1.17). Catalysed by cob(I)alamin adenosyltransferase: KIH16_03320; cob(I)alamin adenosyltransferase: cobO.
  L-Threonine => L-Threonine O-3-phosphate. L-Threonine + ATP <=> L-Threonine O-3-phosphate + ADP (R06531, EC 2.7.1.177). Catalysed by L-threonine kinase: KIH16_14000.
  L-Threonine O-3-phosphate => D-1-Aminopropan-2-ol O-phosphate. L-Threonine O-3-phosphate <=> D-1-Aminopropan-2-ol O-phosphate + CO2 (R06530, EC 4.1.1.81). Catalysed by threonine-phosphate decarboxylase: KIH16_05665.
  Cobinamide => Adenosyl cobinamide. ATP + Cobinamide <=> Triphosphate + Adenosyl cobinamide (R07268, EC 2.5.1.17). Catalysed by cob(I)alamin adenosyltransferase: KIH16_03320; cob(I)alamin adenosyltransferase: cobO.

Modules complete in this genome
  Cobalamin biosynthesis, anaerobic, uroporphyrinogen III => sirohydrochlorin => cobyrinate a,c-diamide (M00924)
